Organism: Corchorus olitorius

Inferred computationally, by protein orthology, from the curated rice pathway; names of forms and residue numbers follow that pathway's proteins.

Steps, following the curated links (steps without a link are placed after those that make their inputs):

Reaction 1: phosphorylation of SPL11
SPL11 -> phospho-phosphorylated-SPL11
Compartment: nucleoplasm
Catalyst: Homologues of SPIN6, protein kinase activity
Where:
  phospho-phosphorylated-SPL11: with phosphorylated residue
  Homologues of SPIN6 = any of A0A1R3H512, A0A1R3GY65

Reaction 2: ubiquitination of SPIN6
Homologues of SPIN6 -> Homologues of SPIN6 ubi
Compartment: nucleoplasm
Catalyst: phospho-phosphorylated-SPL11, ubiquitin-ubiquitin ligase activity
Where:
  Homologues of SPIN6 ubi = any of A0A1R3H512 {ubiquitinylated lysine}, A0A1R3GY65 {ubiquitinylated lysine}

Reaction 3: phosphorylation of RBOHB by SDS2 complex
Homologues of RBOHB -> Homologues of phosphorylated-RBOHB
Compartment: plasma membrane
Catalyst: Homologues of phosphorylated-RLCK176 [cytosol], protein kinase activity
Where:
  Homologues of RBOHB = any of RBOHB
  Homologues of phosphorylated-RBOHB = any of phospho-phosphorylated-RBOHB
  phospho-phosphorylated-RBOHB: with phosphorylated residue
  Homologues of phosphorylated-RLCK176 = any of phospho-phosphorylated-RLCK176
  phospho-phosphorylated-RLCK176: with phosphorylated residue

Reaction 4: RBOHB generate superoxide in plasma membrane in response to biotic stress
O2 + NADPH -> NADP+ + H+ + O2.-
Compartment: cytosol
Catalyst: Homologues of phosphorylated-RBOHB [plasma membrane], oxidoreductase activity, acting on NAD(P)H (EC 1.6)
Where:
  O2.- = superoxide

Reaction 5: fungal pathogen recognition step1 by LYP6
LYP6 [plasma membrane] + chitin [extracellular region] -> chitin:LYP6 [plasma membrane]
Where:
  chitin = complex of GlcNAc
  GlcNAc = aldehydo-N-acetyl-D-glucosamine
  chitin:LYP6 = complex of LYP6, chitin (from fungal pathogen)
  chitin (from fungal pathogen) = complex of GlcNAc
Followed by: step 6

Reaction 6: Fungal recognition step 2: LYP6:chitin activates CERK1
CERK1:RacGEF1 + chitin:LYP6 -> chitin:LYP6:phospho-CERK1:RacGEF1
Compartment: plasma membrane
Where:
  CERK1:RacGEF1 = complex of Homologues of RacGEF1, Homologues of CERK1
  Homologues of RacGEF1 = any of A0A1R3I1C3, A0A1R3GJA1, A0A1R3JR22
  Homologues of CERK1 = any of CERK1
  chitin:LYP6:phospho-CERK1:RacGEF1 = complex of chitin:LYP6, Homologues of phosphorylated-CERK1, Homologues of RacGEF1
  Homologues of phosphorylated-CERK1 = any of phospho-phosphorylated-CERK1
  phospho-phosphorylated-CERK1: with phosphorylated residue

Reaction 7: Superoxide dismutase cytosol
H+ + O2.- -> O2 + H2O2
Compartment: cytosol
Catalyst: A0A1R3J6C8, superoxide dismutase copper chaperone activity
Follows, from another pathway: RBOHs generate superoxide from oxygen in plasma membrane

Reaction 8: fungal pathogen recognition step1 by LYP4
LYP4 [plasma membrane] + chitin [extracellular region] -> chitin:LYP4 [plasma membrane]
Where:
  chitin:LYP4 = complex of LYP4, chitin (from fungal pathogen)

Reaction 9: Fungal recognition step 2: CEBiP:chitin activates CERK1
CERK1:RacGEF1 + 2xCEBiP:Chitin -> Chitin:CEBiP:PhosCERK1:RacGEF1
Compartment: plasma membrane
Where:
  2xCEBiP:Chitin = complex of 2 CEBiP, chitin (from fungal pathogen)
  Chitin:CEBiP:PhosCERK1:RacGEF1 = complex of Homologues of RacGEF1, Homologues of phosphorylated-CERK1, 2xCEBiP:Chitin

Genes (16): A0A1R3G2M2, A0A1R3GBS8, A0A1R3GJA1, A0A1R3GY65, A0A1R3H512, A0A1R3HXR2, A0A1R3I1C3, A0A1R3IQB4, A0A1R3IQD1, A0A1R3J6C8, A0A1R3J8Y6, A0A1R3J8Z2, A0A1R3JPS1, A0A1R3JQM6, A0A1R3JR22, A0A1R3KPC5

Name of the pathway: Recognition of fungal and bacterial pathogens and immunity response
Plant Reactome R-COL-9611432; GO: response to stress (GO:0006950)

Part of: Responses to stimuli: biotic stimuli and stresses